A KEGG organism pathway
Organism: Serratia ureilytica (Prokaryotes > Bacteria > Enterobacteria > Serratia)
The steps and any description are KEGG's general ones. This genome's genes are matched to them by orthology.

## Reaction sequence 1
1. 5-Phospho-alpha-D-ribose 1-diphosphate <=> 1-(5-Phospho-D-ribosyl)-ATP. 1-(5-Phospho-D-ribosyl)-ATP + Diphosphate <=> ATP + 5-Phospho-alpha-D-ribose 1-diphosphate (R01071, EC 2.4.2.17). Catalysed by ATP phosphoribosyltransferase: hisG (J0X03_15745).
2. 1-(5-Phospho-D-ribosyl)-ATP => Phosphoribosyl-AMP. 1-(5-Phospho-D-ribosyl)-ATP + H2O <=> Phosphoribosyl-AMP + Diphosphate (R04035, EC 3.6.1.31). Catalysed by phosphoribosyl-AMP cyclohydrolase / phosphoribosyl-ATP pyrophosphohydrolase: J0X03_15780.
3. Phosphoribosyl-AMP => 5-(5-Phospho-D-ribosylaminoformimino)-1-(5-phosphoribosyl)-imidazole-4-carboxamide. Phosphoribosyl-AMP + H2O <=> 5-(5-Phospho-D-ribosylaminoformimino)-1-(5-phosphoribosyl)-imidazole-4-carboxamide (R04037, EC 3.5.4.19). Catalysed by phosphoribosyl-AMP cyclohydrolase / phosphoribosyl-ATP pyrophosphohydrolase: J0X03_15780.
4. 5-(5-Phospho-D-ribosylaminoformimino)-1-(5-phosphoribosyl)-imidazole-4-carboxamide <=> N-(5'-Phospho-D-1'-ribulosylformimino)-5-amino-1-(5''-phospho-D-ribosyl)-4-imidazolecarboxamide (R04640, EC 5.3.1.16). Catalysed by phosphoribosylformimino-5-aminoimidazole carboxamide ribotide isomerase: hisA (J0X03_15770).
5. N-(5'-Phospho-D-1'-ribulosylformimino)-5-amino-1-(5''-phospho-D-ribosyl)-4-imidazolecarboxamide => D-erythro-1-(Imidazol-4-yl)glycerol 3-phosphate. N-(5'-Phospho-D-1'-ribulosylformimino)-5-amino-1-(5''-phospho-D-ribosyl)-4-imidazolecarboxamide + L-Glutamine <=> D-erythro-1-(Imidazol-4-yl)glycerol 3-phosphate + 1-(5'-Phosphoribosyl)-5-amino-4-imidazolecarboxamide + L-Glutamate (R04558, EC 4.3.2.10). Catalysed by imidazole glycerol-phosphate synthase subunit HisF: hisF (J0X03_15775); imidazole glycerol-phosphate synthase subunit HisH: hisH (J0X03_15765).
6. D-erythro-1-(Imidazol-4-yl)glycerol 3-phosphate => 3-(Imidazol-4-yl)-2-oxopropyl phosphate. D-erythro-1-(Imidazol-4-yl)glycerol 3-phosphate <=> 3-(Imidazol-4-yl)-2-oxopropyl phosphate + H2O (R03457, EC 4.2.1.19). Catalysed by imidazoleglycerol-phosphate dehydratase / histidinol-phosphatase: hisB (J0X03_15760).
7. 3-(Imidazol-4-yl)-2-oxopropyl phosphate <=> L-Histidinol phosphate. L-Histidinol phosphate + 2-Oxoglutarate <=> 3-(Imidazol-4-yl)-2-oxopropyl phosphate + L-Glutamate (R03243, EC 2.6.1.9). Catalysed by histidinol-phosphate aminotransferase: hisC (J0X03_15755).
8. L-Histidinol phosphate => L-Histidinol. L-Histidinol phosphate + H2O <=> L-Histidinol + Orthophosphate (R03013, EC 3.1.3.15). Catalysed by imidazoleglycerol-phosphate dehydratase / histidinol-phosphatase: hisB; histidinol-phosphatase: J0X03_15685.
9. L-Histidinol => L-Histidinal. L-Histidinol + NAD+ <=> L-Histidinal + NADH + H+ (R03012, EC 1.1.1.23). Catalysed by histidinol dehydrogenase: hisD (J0X03_15750).
10. L-Histidinal => L-Histidine. L-Histidinal + H2O + NAD+ <=> L-Histidine + NADH + H+ (R01163, EC 1.1.1.23). Catalysed by histidinol dehydrogenase: hisD.

## Reaction sequence 2
1. L-Histidine => Urocanate. L-Histidine <=> Urocanate + Ammonia (R01168, EC 4.3.1.3). Catalysed by histidine ammonia-lyase: hutH (J0X03_20180).
2. Urocanate => 4-Imidazolone-5-propanoate. 4-Imidazolone-5-propanoate <=> Urocanate + H2O (R02914, EC 4.2.1.49). Catalysed by urocanate hydratase: J0X03_14000, hutU (J0X03_20175).
3. 4-Imidazolone-5-propanoate => N-Formimino-L-glutamate. 4-Imidazolone-5-propanoate + H2O <=> N-Formimino-L-glutamate (R02288, EC 3.5.2.7). Catalysed by imidazolonepropionase: J0X03_13515.
4. N-Formimino-L-glutamate => N-Formyl-L-glutamate. N-Formimino-L-glutamate + H2O <=> N-Formyl-L-glutamate + Ammonia (R02286, EC 3.5.3.13). Catalysed by formimidoylglutamate deiminase: J0X03_13505.
5. N-Formyl-L-glutamate => L-Glutamate. N-Formyl-L-glutamate + H2O <=> Formate + L-Glutamate (R00525, EC 3.5.1.68). Catalysed by N-formylglutamate deformylase: hutG (J0X03_13520).

## Further reactions
* L-Glutamate + L-Cysteine => gamma-L-Glutamyl-L-cysteine. ATP + L-Glutamate + L-Cysteine <=> ADP + Orthophosphate + gamma-L-Glutamyl-L-cysteine (R00894, EC 6.3.2.2). Catalysed by glutamate---cysteine ligase: gshA (J0X03_19830).

This pathway is Histidine metabolism - Serratia ureilytica.
KEGG pathway suri00340
Class: Metabolism > Amino acid metabolism

## Modules complete in this genome
* Histidine biosynthesis, PRPP => histidine (M00026)
* Histidine degradation, histidine => N-formiminoglutamate => glutamate (M00045)
